Path2Models BMID000000141332: Tetracycline biosynthesis
Organism: Sulfurihydrogenibium sp. (strain YO3AOP1)
1 reaction and 4 genes.
The model assigns no subsystems; reactions are grouped by the KEGG pathway of their KEGG reaction, so a group may be only a fragment of its pathway. Arrows are two-way because the pipeline did not curate directions.

- H(+) + malonyl-CoA(5-) + ADP + phosphate <-> acetyl-CoA(4-) + ATP + bicarbonate in the intracellular. Acetyl-CoA:carbon-dioxide ligase (ADP-forming) (EC 6.4.1.2), encoded by SYO3AOP1_1062 or SYO3AOP1_1151 or SYO3AOP1_1451 or SYO3AOP1_1742. KEGG R00742.